A KEGG organism pathway
Organism: Roseimaritima ulvae (Prokaryotes > Bacteria > Planctomycetota > Roseimaritima)
The steps and any description are KEGG's general ones. This genome's genes are matched to them by orthology.

[Reaction sequence 1]
Step 1: UDP-N-acetyl-alpha-D-glucosamine => UDP-2-acetamido-2,6-dideoxy-beta-L-arabino-hexos-4-ulose. UDP-N-acetyl-alpha-D-glucosamine <=> UDP-2-acetamido-2,6-dideoxy-beta-L-arabino-hexos-4-ulose + H2O (R09697, EC 4.2.1.115). Catalysed by UDP-N-acetylglucosamine 4,6-dehydratase: capD (UC8_50270).
Step 2: UDP-2-acetamido-2,6-dideoxy-beta-L-arabino-hexos-4-ulose <=> UDP-2-acetamido-2,6-dideoxy-beta-L-lyxo-4-hexulose (R12553, EC 1.1.1.367). Catalysed by UDP-2-acetamido-2,6-beta-L-arabino-hexul-4-ose reductase: UC8_50260.
Step 3: UDP-2-acetamido-2,6-dideoxy-beta-L-lyxo-4-hexulose => UDP-2-acetamido-2,6-dideoxy-beta-L-talose. UDP-2-acetamido-2,6-dideoxy-beta-L-lyxo-4-hexulose + NADPH + H+ <=> UDP-2-acetamido-2,6-dideoxy-beta-L-talose + NADP+ (R12552, EC 1.1.1.367). Catalysed by UDP-2-acetamido-2,6-beta-L-arabino-hexul-4-ose reductase: UC8_50260.
Step 4: UDP-2-acetamido-2,6-dideoxy-beta-L-talose <=> UDP-N-acetyl-beta-L-fucosamine (R10676, EC 5.1.3.28). Catalysed by UDP-N-acetyl-L-fucosamine synthase: wbpI (UC8_50250).

[Reaction sequence 2]
Step 1: D-Fructose 6-phosphate => D-Mannose 6-phosphate. D-Mannose 6-phosphate <=> D-Fructose 6-phosphate (R00772, EC 5.3.1.8). Catalysed by mannose-6-phosphate isomerase: gmuF (UC8_56150).
Step 2: D-Mannose 6-phosphate <=> D-Mannose 1-phosphate (R01818, EC 5.4.2.8). Catalysed by phosphomannomutase: glmM (UC8_03420).
Step 3: D-Mannose 1-phosphate <=> GDP-mannose. GTP + D-Mannose 1-phosphate <=> Diphosphate + GDP-mannose (R00885, EC 2.7.7.13). Catalysed by mannose-1-phosphate guanylyltransferase: manC (UC8_30740).
Step 4: GDP-mannose => GDP-4-dehydro-6-deoxy-D-mannose. GDP-mannose <=> GDP-4-dehydro-6-deoxy-D-mannose + H2O (R00888, EC 4.2.1.47). Catalysed by GDPmannose 4,6-dehydratase: gmd_1 (UC8_05900), gmd_2 (UC8_25000).
Step 5: GDP-4-dehydro-6-deoxy-D-mannose => GDP-4-amino-4,6-dideoxy-alpha-D-mannose. GDP-4-amino-4,6-dideoxy-alpha-D-mannose + 2-Oxoglutarate <=> GDP-4-dehydro-6-deoxy-D-mannose + L-Glutamate (R10460, EC 2.6.1.102). Catalysed by perosamine synthetase: arnB (UC8_06060).

[Reaction sequence 3 (genes listed for only part of it)]
Step 1: UDP-N-acetyl-alpha-D-glucosamine => UDP-N-acetyl-2-amino-2-deoxy-D-glucuronate. UDP-N-acetyl-alpha-D-glucosamine + 2 NAD+ + H2O <=> UDP-N-acetyl-2-amino-2-deoxy-D-glucuronate + 2 NADH + 2 H+ (R00421, EC 1.1.1.136). Catalysed by UDP-N-acetyl-D-glucosamine dehydrogenase: wbpA (UC8_37710).
Step 2: UDP-N-acetyl-2-amino-2-deoxy-D-glucuronate => UDP-2-acetamido-2-deoxy-alpha-D-ribo-hex-3-uluronate. UDP-N-acetyl-2-amino-2-deoxy-D-glucuronate + NAD+ <=> UDP-2-acetamido-2-deoxy-alpha-D-ribo-hex-3-uluronate + NADH + H+ (R10140, EC 1.1.1.335). Catalysed by UDP-N-acetyl-2-amino-2-deoxyglucuronate dehydrogenase: wbpB_1 (UC8_06010), wbpB_2 (UC8_50390); UDP-N-acetyl-2-amino-2-deoxyglucuronate dehydrogenase: gfo_3 (UC8_10100).
Step 3: UDP-2-acetamido-2-deoxy-alpha-D-ribo-hex-3-uluronate => UDP-2-acetamido-3-amino-2,3-dideoxy-alpha-D-glucuronate. UDP-2-acetamido-2-deoxy-alpha-D-ribo-hex-3-uluronate + L-Glutamate <=> UDP-2-acetamido-3-amino-2,3-dideoxy-alpha-D-glucuronate + 2-Oxoglutarate (R10141, EC 2.6.1.98). Catalysed by UDP-2-acetamido-2-deoxy-ribo-hexuluronate aminotransferase: wbpE_2 (UC8_06000), wbpE_3 (UC8_50190).
Step 4: UDP-2-acetamido-3-amino-2,3-dideoxy-alpha-D-glucuronate => UDP-2,3-diacetamido-2,3-dideoxy-alpha-D-glucuronate. Acetyl-CoA + UDP-2-acetamido-3-amino-2,3-dideoxy-alpha-D-glucuronate <=> CoA + UDP-2,3-diacetamido-2,3-dideoxy-alpha-D-glucuronate (R10100, EC 2.3.1.201). Catalysed by UDP-2-acetamido-3-amino-2,3-dideoxy-glucuronate N-acetyltransferase: wbpD (UC8_50380), fdtC (UC8_09450).
Step 5: UDP-2,3-diacetamido-2,3-dideoxy-alpha-D-glucuronate => UDP-2,3-diacetamido-2,3-dideoxy-alpha-D-mannuronate. Reaction R09600. No gene is listed for this step.

[Reaction sequence 4 (genes listed for only part of it)]
Step 1: D-Glucose 1-phosphate => dTDP-glucose. dTTP + D-Glucose 1-phosphate <=> Diphosphate + dTDP-glucose (R02328, EC 2.7.7.24). Catalysed by glucose-1-phosphate thymidylyltransferase: rmlA1 (UC8_45200), rmlA (UC8_10670).
Step 2: dTDP-glucose => dTDP-4-oxo-6-deoxy-D-glucose. dTDP-glucose <=> dTDP-4-oxo-6-deoxy-D-glucose + H2O (R06513, EC 4.2.1.46). Catalysed by dTDP-glucose 4,6-dehydratase: rffG_3 (UC8_45180), rffG_2 (UC8_10680).
Step 3: dTDP-4-oxo-6-deoxy-D-glucose => dTDP-4-dehydro-beta-L-rhamnose. Reaction R06514. No gene is listed for this step.
Step 4: dTDP-4-dehydro-beta-L-rhamnose => dTDP-L-rhamnose. dTDP-L-rhamnose + NADP+ <=> dTDP-4-dehydro-beta-L-rhamnose + NADPH + H+ (R02777, EC 1.1.1.133). Catalysed by dTDP-4-dehydrorhamnose reductase: rmlD_3 (UC8_27650).

[Further reactions]
UDP-glucose => UDP-glucuronate. UDP-glucose + H2O + 2 NAD+ <=> UDP-glucuronate + 2 NADH + 2 H+ (R00286, EC 1.1.1.22). Catalysed by UDPglucose 6-dehydrogenase: tuaD (UC8_21410).
CDP-3,6-dideoxy-D-glucose <=> CDP-3,6-dideoxy-D-mannose (R04266, EC 5.1.3.10). Catalysed by CDP-paratose 2-epimerase: rfbE (UC8_39750).
GDP-4-dehydro-6-deoxy-D-mannose => GDP-L-fucose. GDP-L-fucose + NADP+ <=> GDP-4-dehydro-6-deoxy-D-mannose + NADPH + H+ (R05692, EC 1.1.1.271). Catalysed by GDP-L-fucose synthase: fcl (UC8_48540).
UDP-N-acetyl-alpha-D-glucosamine <=> UDP-N-acetyl-D-mannosamine (R00420, EC 5.1.3.14). Catalysed by UDP-N-acetylglucosamine 2-epimerase (non-hydrolysing): wecB (UC8_42530).
N-Acetyl-alpha-D-glucosamine 1-phosphate => UDP-N-acetyl-alpha-D-glucosamine. UTP + N-Acetyl-alpha-D-glucosamine 1-phosphate <=> Diphosphate + UDP-N-acetyl-alpha-D-glucosamine (R00416, EC 2.7.7.23). Catalysed by bifunctional UDP-N-acetylglucosamine pyrophosphorylase / glucosamine-1-phosphate N-acetyltransferase: glmU_1 (UC8_04230).

[Other genes on the map]
rfbB (UC8_06050): dTDP-glucose 4,6-dehydratase [K01784; EC 5.1.3.2]
tld (UC8_45370): GDP-6-deoxy-D-talose 4-dehydrogenase [K01784; EC 5.1.3.2]
galE (UC8_48170): UDP-glucose 4-epimerase [K01784; EC 5.1.3.2]
rffG_1 (UC8_03510): dTDP-glucose 4,6-dehydratase 2 [K08679; EC 5.1.3.6]

The pathway described above: O-Antigen nucleotide sugar biosynthesis - Roseimaritima ulvae
KEGG pathway rul00541
Class: Metabolism > Glycan biosynthesis and metabolism

[Modules complete in this genome]
CMP-KDO biosynthesis, ribulose-5P => CMP-KDO (M00063)
UDP-L-FucNAc biosynthesis, UDP-GlcNAc => UDP-L-FucNAc (M00923)
GDP-L-Fuc biosynthesis, GDP-Man => GDP-L-Fuc (M01016)
GDP-D-Rha4N biosynthesis, Fru-6P => GDP-D-Rha4N (M01006)
